Phosphatidylethanolamine biosynthesis in Nitrosomonas supralitoralis

Class: Phospholipid metabolism. Proteins placed by automatic annotation (unreviewed entries).

Sub-pathway: phosphatidylethanolamine from CDP-diacylglycerol
Step 2 of 2: phosphatidylserine decarboxylase (EC 4.1.1.65). Genes: psd (C7H79_09350, A0A2P7NUP8)
  a 1,2-diacyl-sn-glycero-3-phospho-L-serine + H(+) = a 1,2-diacyl-sn-glycero-3-phosphoethanolamine + CO2 [RHEA:20828]

Not placed at a step:
Other members. Genes: C7H79_11440 (A0A2P7NTM6)
